Protein translocation > endoplasmic reticulum > co-translational insertion system
Utricularia gibba, MapMan bin assignment (PLAZA 5.0)

Identifier: 23.3.1
Parent bin: Protein translocation > endoplasmic reticulum
Child terms with annotated genes: Protein translocation > endoplasmic reticulum > co-translational insertion system > SRP (signal recognition particle) complex (6); Protein translocation > endoplasmic reticulum > co-translational insertion system > SRP (signal recognition particle) receptor complex (4); Protein translocation > endoplasmic reticulum > co-translational insertion system > Sec61 subcomplex (6); Protein translocation > endoplasmic reticulum > co-translational insertion system > accessory component Sec62 (2); Protein translocation > endoplasmic reticulum > co-translational insertion system > accessory component Sec63 (2); Protein translocation > endoplasmic reticulum > co-translational insertion system > accessory component TPR7 (1)

Protein translocation > endoplasmic reticulum > co-translational insertion system > SRP (signal recognition particle) complex (6):
- unitig_744.g24450
- unitig_26.g10142
- unitig_27.g24921
- unitig_32.g11043
- unitig_744.g24046
- unitig_747.g21355

Protein translocation > endoplasmic reticulum > co-translational insertion system > SRP (signal recognition particle) receptor complex (4):
- unitig_22.g6429
- unitig_60.g25522
- unitig_8.g3149
- unitig_0.g516

Protein translocation > endoplasmic reticulum > co-translational insertion system > Sec61 subcomplex (6):
unitig_22.g5399, unitig_22.g6253, unitig_37.g12569, unitig_46.g18321, unitig_8.g3031, unitig_8.g3839

Protein translocation > endoplasmic reticulum > co-translational insertion system > accessory component Sec62 (2):
- unitig_27.g24995
- unitig_699.g19136

Protein translocation > endoplasmic reticulum > co-translational insertion system > accessory component Sec63 (2):
- unitig_37.g11973
- unitig_744.g24693

Protein translocation > endoplasmic reticulum > co-translational insertion system > accessory component TPR7 (1):
- unitig_8.g2980
